One subsystem of Vibrio_splendidus_S51_bc46__testmultiplegenomes_RAST_fbamodel_SEED_model (TheMEMOLab/SalmonMicrobialGenomeAtlas_SMGA), a genome-scale metabolic model of Vibrio splendidus: 3 reactions and 2 genes.
The model file names no subsystems; reactions are grouped by the subsystem or pathway that their identifiers have in BiGG, VMH, KEGG or MetaCyc, so a group may be only a fragment of its pathway.

1. S-adenosyl-L-methionine:uroporphyrinogen-III C-methyltransferase, EC 2.1.1.107
   S-Adenosyl-L-methionine + UroporphyrinogenIII <=> S-Adenosyl-homocysteine + H+ + Precorrin 1  (cytosol_0)
   Genes: Vibrio_splendidus_S51_bc46__testmultiplegenomes.RAST.CDS.3344

2. S-adenosyl-L-methionine:precorrin-1 C-methyltransferase, EC 2.1.1.107
   S-Adenosyl-L-methionine + Precorrin 1 <=> S-Adenosyl-homocysteine + Precorrin 2  (cytosol_0)
   Genes: Vibrio_splendidus_S51_bc46__testmultiplegenomes.RAST.CDS.3344

3. rxn41287_c0, EC 1.13.11.79
   O2 + FMNH2 <=> H+ + D-Erythrose4-phosphate + Dimethylbenzimidazole + dialurate  (cytosol_0)
   Genes: Vibrio_splendidus_S51_bc46__testmultiplegenomes.RAST.CDS.4669 or Vibrio_splendidus_S51_bc46__testmultiplegenomes.RAST.CDS.4669

Genes: Vibrio_splendidus_S51_bc46__testmultiplegenomes.RAST.CDS.3344, Vibrio_splendidus_S51_bc46__testmultiplegenomes.RAST.CDS.4669

Subsystem: adenosylcobalamin biosynthesis II (aerobic)